One subsystem of EMBL GEMs Halomonas gudaonensis CGMCC 1 6133, a genome-scale metabolic model of Halomonas gudaonensis CGMCC 1 6133: 3 reactions and 3 genes.
The model file names no subsystems; reactions are grouped by the subsystem or pathway that their identifiers have in BiGG, VMH, KEGG or MetaCyc, so a group may be only a fragment of its pathway.

1. Adenylate kinase
   CMP + CTP <=> 2 CDP  (cytosol)
   Genes: WP_089684970.1

2. Adenylate kinase
   CTP + DCMP <=> CDP + DCDP  (cytosol)
   Genes: WP_089684970.1

3. Sulfate adenylyltransferase, EC 2.7.7.4
   ATP + H+ + Sulfate => Adenosine 5'-phosphosulfate + Diphosphate  (cytosol)
   Genes: WP_089683415.1 and WP_089687869.1

Subsystem: Nucleotides